Alanine and aspartate metabolism in Pseudomonas aeruginosa PA7
Subsystem of AGORA2 Pseudomonas aeruginosa PA7, a genome-scale metabolic model of Pseudomonas aeruginosa PA7, version 2.01. It holds 12 reactions and 30 genes.
Reactions are grouped by the subsystem they have in other AGORA2 strains.

- L-alanine ⇌ D-alanine in the cytoplasm. Alanine Racemase (EC 5.1.1.1), encoded by 381754.6.5377.peg or 381754.6.5782.peg.
- 2 D-alanine + ATP → ADP + D-Alanyl-D-alanine + H+ + phosphate in the cytoplasm. D-alanine--D-alanine ligase (EC 6.3.2.4), no gene assigned.
- D-alanine + FAD + H2O → FADH2 + Ammonium + Pyruvate in the cytoplasm. D-Amino acid dehydrogenase (EC 1.4.99.1), encoded by PSPA7_RS29000 or dadA [WP_012077922.1].
- 2-methyl-3-oxopropanoate + L-alanine ⇌ (S)-3-aminoisobutyric acid + Pyruvate in the cytoplasm. ala-L[c]:3-oxopropanoate aminotransferase (EC 2.6.1.18), encoded by PSPA7_RS29045 or PSPA7_RS01000 or PSPA7_RS01840 or PSPA7_RS01440.
- N-acetyl-L-aspartate(2-) + H2O → Acetate + L-aspartate in the cytoplasm. N-Acetyl-L-Aspartate Amidohydrolase (EC 3.5.1.15), encoded by PSPA7_RS26935.
- L-aspartate + ATP + L-citrulline → AMP + N(omega)-(L-Arginino)succinate + H+ + Diphosphate in the cytoplasm. Argininosuccinate Synthase (EC 6.3.4.5), encoded by 381754.6.1563_23.peg.
- N(omega)-(L-Arginino)succinate ⇌ L-arginine + Fumarate in the cytoplasm. Argininosuccinate Lyase (EC 4.3.2.1), encoded by 381754.6.1571_25.peg or 381754.6.1572_25.peg or 381754.6.2469_25.peg or 381754.6.5724_26.peg.
- L-aspartate + ATP + L-glutamine + H2O → AMP + L-asparagine + L-glutamate + H+ + Diphosphate in the cytoplasm. Asparagine Synthase (Glutamine-Hydrolysing) (EC 6.3.5.4), encoded by 381754.6.1609_11.peg.
- L-asparagine + H+ + Hydroxylamine ⇌ L-Aspartylhydroxamate + Ammonium in the cytoplasm. L-Asparagine:hydroxylamine gamma-aspartyltransferase, encoded by WP_012076296.1.
- L-asparagine + H2O → L-aspartate + Ammonium in the cytoplasm. L-Asparagine Amidohydrolase / Cyanoamino Acid Metabolism / Nitrogen Metabolism Ec:3.5.1.1 Ec:3.5.1.38, encoded by 381754.6.2846_16.peg or 381754.6.3873_15.peg.
- L-aspartate → Fumarate + Ammonium in the cytoplasm. L-aspartase (EC 4.3.1.1), encoded by aspA [WP_003150612.1] or PSPA7_RS29645 or PSPA7_RS18240 or puuE [WP_012076371.1].
- 2-Oxoglutarate + L-aspartate ⇌ L-glutamate + Oxaloacetate in the cytoplasm. Aspartate Transaminase (EC 2.6.1.1), encoded by 381754.6.1010.peg or 381754.6.2887.peg or 381754.6.3095.peg or 381754.6.3449.peg or 381754.6.4428.peg or 381754.6.5426.peg or 381754.6.5741.peg or 381754.6.909.peg.